# Predicted complex LRP6-RASD2
Organism: Homo sapiens
Complex Portal accession: CPX-18413

Components:
LRP6 (Low-density lipoprotein receptor-related protein 6, UniProt O75581)
RASD2 (GTP-binding protein Rhes, UniProt Q96D21)

hu.MAP: huMAP3_03579.1
Evidence: machine learning method evidence used in automatic assertion (ECO:0008004)